Pentose phosphate pathway in Rubricella aquisinus

Class: Carbohydrate degradation. Proteins placed by automatic annotation (unreviewed entries).

Sub-pathway: D-ribose 5-phosphate from D-ribulose 5-phosphate (non-oxidative stage)
Step 1 of 1: ribose-5-phosphate isomerase (EC 5.3.1.6). Genes: rpiA (FHS89_002144, A0A840WM07)
  aldehydo-D-ribose 5-phosphate = D-ribulose 5-phosphate [RHEA:14657]

Sub-pathway: D-glyceraldehyde 3-phosphate and beta-D-fructose 6-phosphate from D-ribose 5-phosphate and D-xylulose 5-phosphate (non-oxidative stage)
Step 2 of 3: transaldolase (EC 2.2.1.2). Genes: tal (FHS89_000336, A0A840WGT0)
  D-sedoheptulose 7-phosphate + D-glyceraldehyde 3-phosphate = D-erythrose 4-phosphate + beta-D-fructose 6-phosphate [RHEA:17053]

Sub-pathway: D-ribulose 5-phosphate from D-glucose 6-phosphate (oxidative stage)
Step 1 of 3: glucose-6-phosphate dehydrogenase (NADP(+)) (EC 1.1.1.49); glucose-6-phosphate dehydrogenase [NAD(P)(+)] (EC 1.1.1.363). Genes: zwf (FHS89_002666, A0A840X492)
  D-glucose 6-phosphate + NADP(+) = 6-phospho-D-glucono-1,5-lactone + NADPH + H(+) [RHEA:15841]
Step 2 of 3: 6-phosphogluconolactonase (EC 3.1.1.31). Genes: pgl (FHS89_002665, A0A840X462)
  6-phospho-D-glucono-1,5-lactone + H2O = 6-phospho-D-gluconate + H(+) [RHEA:12556]
